Protein translocation > endoplasmic reticulum > GET post-translational insertion system > component GET3
Allium sativum, MapMan bin assignment (PLAZA 5.0)

Identifier: 23.3.2.1
Parent bin: Protein translocation > endoplasmic reticulum > GET post-translational insertion system

Genes assigned to this bin (1):
- Asa6G01036
